AGORA2 Exiguobacterium undae ERR2221363: Glycerophospholipid metabolism (part 2 of 2)
Organism: Exiguobacterium undae ERR2221363
184 reactions and 29 genes.

93. anteisoheptadecanoyl-CDPdiacylglycerol-serine O-phosphatidyltransferase (PSSAAI17), EC 2.7.8.8
   CDP-1,2-dianteisoheptadecanoylglycerol (14-methyl-hexadecanoyl, anteiso-C17) + L-serine → CMP + proton + Phosphatidylserine (14-methyl-hexadecanoyl, anteiso-C17)  (cytosol)
   Genes: ERR2221363.contigs.RAST.CDS.1927

94. anteisoheptadecanoyl-phosphatidylserine decarboxylase (PSDAI17), EC 4.1.1.65
   proton + Phosphatidylserine (14-methyl-hexadecanoyl, anteiso-C17) → Carbon dioxide + Phosphatidylethanolamine (14-methyl-hexadecanoyl, anteiso-C17)  (cytosol)
   Genes: ERR2221363.contigs.RAST.CDS.1944

95. isotetradecanoyl-glycerol-3-phosphate O-acyltransferase (G3PATI14), EC 2.3.1.15
   Glycerol 3-phosphate + proton + fa1coa,Iso-C14:0 CoA Isotetradecanoyl-CoA → 1-isotetradecanoyl-sn-glycerol 3-phosphate (12-methyl-tridecanoyl, iso-C14) + Coenzyme A  (cytosol)
   Genes: ERR2221363.contigs.RAST.CDS.2955 and ERR2221363.contigs.RAST.CDS.1609

96. isotetradecanoyl-1-acylglycerol-3-phosphate O-acyltransferase (ACOAAGPATI14), EC 2.3.1.51
   1-isotetradecanoyl-sn-glycerol 3-phosphate (12-methyl-tridecanoyl, iso-C14) + fa1coa,Iso-C14:0 CoA Isotetradecanoyl-CoA → Coenzyme A + proton + 1,2-diisotetradecanoyl-sn-glycerol 3-phosphate (12-methyl-tridecanoyl, iso-C14)  (cytosol)
   Genes: ERR2221363.contigs.RAST.CDS.3059 or ERR2221363.contigs.RAST.CDS.258

97. isotetradecanoyl-phosphatidate cytidylyltransferase (DASYNI14), EC 2.7.7.41
   CTP + proton + 1,2-diisotetradecanoyl-sn-glycerol 3-phosphate (12-methyl-tridecanoyl, iso-C14) → CDP-1,2-diisotetradecanoylglycerol (12-methyl-tridecanoyl, iso-C14) + Diphosphate  (cytosol)
   Genes: ERR2221363.contigs.RAST.CDS.3019

98. isotetradecanoyl-CDPdiacylglycerolsn-glycerol-3-phosphate 3-phosphatidyltransferase (PGSAI14), EC 2.7.8.5
   CDP-1,2-diisotetradecanoylglycerol (12-methyl-tridecanoyl, iso-C14) + Glycerol 3-phosphate → CMP + proton + Phosphatidylglycerophosphate (12-methyltridecanoyl, iso-C14)  (cytosol)
   Genes: ERR2221363.contigs.RAST.CDS.1832

99. isotetradecanoyl-Phosphatidylglycerophosphate phosphohydrolase (PGPPI14), EC 3.1.3.27
   Water + Phosphatidylglycerophosphate (12-methyltridecanoyl, iso-C14) → Phosphatidylglycerol (12-methyltridecanoyl, iso-C14) + hydrogenphosphate  (cytosol)
   Genes: ERR2221363.contigs.RAST.CDS.2830

100. isotetradecanoyl-CDPdiacylglycerol-serine O-phosphatidyltransferase (PSSAI14), EC 2.7.8.8
   CDP-1,2-diisotetradecanoylglycerol (12-methyl-tridecanoyl, iso-C14) + L-serine → CMP + proton + Phosphatidylserine (12-methyl-tridecanoyl, iso-C14)  (cytosol)
   Genes: ERR2221363.contigs.RAST.CDS.1927

101. isotetradecanoyl-phosphatidylserine decarboxylase (PSDI14), EC 4.1.1.65
   proton + Phosphatidylserine (12-methyl-tridecanoyl, iso-C14) → Carbon dioxide + Phosphatidylethanolamine (12-methyl-tridecanoyl, iso-C14)  (cytosol)
   Genes: ERR2221363.contigs.RAST.CDS.1944

102. isopentadecanoyl-glycerol-3-phosphate O-acyltransferase (G3PATI15), EC 2.3.1.15
   Glycerol 3-phosphate + proton + fa3coa,Iso-C15:0 CoA Isopentadecanoyl-CoA → 1-isopentadecanoyl-sn-glycerol 3-phosphate (13-methyl-tetradecanoyl, iso-C15) + Coenzyme A  (cytosol)
   Genes: ERR2221363.contigs.RAST.CDS.1609 and ERR2221363.contigs.RAST.CDS.2955

103. isopentadecanoyl-1-acylglycerol-3-phosphate O-acyltransferase (ACOAAGPATI15), EC 2.3.1.51
   1-isopentadecanoyl-sn-glycerol 3-phosphate (13-methyl-tetradecanoyl, iso-C15) + fa3coa,Iso-C15:0 CoA Isopentadecanoyl-CoA → Coenzyme A + proton + 1,2-diisopentadecanoyl-sn-glycerol 3-phosphate (13-methyl-tetradecanoyl, iso-C15)  (cytosol)
   Genes: ERR2221363.contigs.RAST.CDS.3059 or ERR2221363.contigs.RAST.CDS.258

104. isopentadecanoyl-phosphatidate cytidylyltransferase (DASYNI15), EC 2.7.7.41
   CTP + proton + 1,2-diisopentadecanoyl-sn-glycerol 3-phosphate (13-methyl-tetradecanoyl, iso-C15) → CDP-1,2-diisopentadecanoylglycerol (13-methyl-tetradecanoyl, iso-C15) + Diphosphate  (cytosol)
   Genes: ERR2221363.contigs.RAST.CDS.3019

105. isopentadecanoyl-CDPdiacylglycerolsn-glycerol-3-phosphate 3-phosphatidyltransferase (PGSAI15), EC 2.7.8.5
   CDP-1,2-diisopentadecanoylglycerol (13-methyl-tetradecanoyl, iso-C15) + Glycerol 3-phosphate → CMP + proton + Phosphatidylglycerophosphate (13-methyltetradecanoyl, iso-C15)  (cytosol)
   Genes: ERR2221363.contigs.RAST.CDS.1832

106. isopentadecanoyl-Phosphatidylglycerophosphate phosphohydrolase (PGPPI15), EC 3.1.3.27
   Water + Phosphatidylglycerophosphate (13-methyltetradecanoyl, iso-C15) → Phosphatidylglycerol (13-methyltetradecanoyl, iso-C15) + hydrogenphosphate  (cytosol)
   Genes: ERR2221363.contigs.RAST.CDS.2830

107. isopentadecanoyl-CDPdiacylglycerol-serine O-phosphatidyltransferase (PSSAI15), EC 2.7.8.8
   CDP-1,2-diisopentadecanoylglycerol (13-methyl-tetradecanoyl, iso-C15) + L-serine → CMP + proton + Phosphatidylserine (13-methyl-tetradecanoyl, iso-C15)  (cytosol)
   Genes: ERR2221363.contigs.RAST.CDS.1927

108. isopentadecanoyl-phosphatidylserine decarboxylase (PSDI15), EC 4.1.1.65
   proton + Phosphatidylserine (13-methyl-tetradecanoyl, iso-C15) → Carbon dioxide + Phosphatidylethanolamine (13-methyl-tetradecanoyl, iso-C15)  (cytosol)
   Genes: ERR2221363.contigs.RAST.CDS.1944

109. isohexadecanoyl-glycerol-3-phosphate O-acyltransferase (G3PATI16), EC 2.3.1.15
   Glycerol 3-phosphate + proton + fa6coa,Iso-C16:0 CoA Isohexadecanoyl-CoA → 1-isohexadecanoyl-sn-glycerol 3-phosphate (14-methyl-pentadecanoyl, iso-C16) + Coenzyme A  (cytosol)
   Genes: ERR2221363.contigs.RAST.CDS.1609 and ERR2221363.contigs.RAST.CDS.2955

110. isohexadecanoyl-1-acylglycerol-3-phosphate O-acyltransferase (ACOAAGPATI16), EC 2.3.1.51
   1-isohexadecanoyl-sn-glycerol 3-phosphate (14-methyl-pentadecanoyl, iso-C16) + fa6coa,Iso-C16:0 CoA Isohexadecanoyl-CoA → Coenzyme A + proton + 1,2-diisohexadecanoyl-sn-glycerol 3-phosphate (14-methyl-pentadecanoyl, iso-C16)  (cytosol)
   Genes: ERR2221363.contigs.RAST.CDS.258 or ERR2221363.contigs.RAST.CDS.3059

111. isohexadecanoyl-phosphatidate cytidylyltransferase (DASYNI16), EC 2.7.7.41
   CTP + proton + 1,2-diisohexadecanoyl-sn-glycerol 3-phosphate (14-methyl-pentadecanoyl, iso-C16) → CDP-1,2-diisohexadecanoylglycerol (14-methyl-pentadecanoyl, iso-C16) + Diphosphate  (cytosol)
   Genes: ERR2221363.contigs.RAST.CDS.3019

112. isohexadecanoyl-CDPdiacylglycerolsn-glycerol-3-phosphate 3-phosphatidyltransferase (PGSAI16), EC 2.7.8.5
   CDP-1,2-diisohexadecanoylglycerol (14-methyl-pentadecanoyl, iso-C16) + Glycerol 3-phosphate → CMP + proton + Phosphatidylglycerophosphate (14-methylpentadecanoyl, iso-C16)  (cytosol)
   Genes: ERR2221363.contigs.RAST.CDS.1832

113. isohexadecanoyl-Phosphatidylglycerophosphate phosphohydrolase (PGPPI16), EC 3.1.3.27
   Water + Phosphatidylglycerophosphate (14-methylpentadecanoyl, iso-C16) → Phosphatidylglycerol (14-methylpentadecanoyl, iso-C16) + hydrogenphosphate  (cytosol)
   Genes: ERR2221363.contigs.RAST.CDS.2830

114. isohexadecanoyl-CDPdiacylglycerol-serine O-phosphatidyltransferase (PSSAI16), EC 2.7.8.8
   CDP-1,2-diisohexadecanoylglycerol (14-methyl-pentadecanoyl, iso-C16) + L-serine → CMP + proton + Phosphatidylserine (14-methyl-pentadecanoyl, iso-C16)  (cytosol)
   Genes: ERR2221363.contigs.RAST.CDS.1927

115. isohexadecanoyl-phosphatidylserine decarboxylase (PSDI16), EC 4.1.1.65
   proton + Phosphatidylserine (14-methyl-pentadecanoyl, iso-C16) → Carbon dioxide + Phosphatidylethanolamine (14-methyl-pentadecanoyl, iso-C16)  (cytosol)
   Genes: ERR2221363.contigs.RAST.CDS.1944

116. isoheptadecanoyl-glycerol-3-phosphate O-acyltransferase (G3PATI17), EC 2.3.1.15
   Glycerol 3-phosphate + fa11coa, Iso-C17:0 CoA Isoheptadecanoyl-CoA → 1-isoheptadecanoyl-sn-glycerol 3-phosphate (15-methyl-hexadecanoyl, iso-C17) + Coenzyme A  (cytosol)
   Genes: ERR2221363.contigs.RAST.CDS.1609 and ERR2221363.contigs.RAST.CDS.2955

117. isoheptadecanoyl-1-acylglycerol-3-phosphate O-acyltransferase (ACOAAGPATI17), EC 2.3.1.51
   1-isoheptadecanoyl-sn-glycerol 3-phosphate (15-methyl-hexadecanoyl, iso-C17) + fa11coa, Iso-C17:0 CoA Isoheptadecanoyl-CoA → Coenzyme A + 1,2-diisoheptadecanoyl-sn-glycerol 3-phosphate (15-methyl-hexadecanoyl, iso-C17)  (cytosol)
   Genes: ERR2221363.contigs.RAST.CDS.258 or ERR2221363.contigs.RAST.CDS.3059

118. isoheptadecanoyl-phosphatidate cytidylyltransferase (DASYNI17), EC 2.7.7.41
   CTP + proton + 1,2-diisoheptadecanoyl-sn-glycerol 3-phosphate (15-methyl-hexadecanoyl, iso-C17) → CDP-1,2-diisoheptadecanoylglycerol (15-methyl-hexadecanoyl, iso-C17) + Diphosphate  (cytosol)
   Genes: ERR2221363.contigs.RAST.CDS.3019

119. isoheptadecanoyl-CDPdiacylglycerolsn-glycerol-3-phosphate 3-phosphatidyltransferase (PGSAI17), EC 2.7.8.5
   CDP-1,2-diisoheptadecanoylglycerol (15-methyl-hexadecanoyl, iso-C17) + Glycerol 3-phosphate → CMP + proton + Phosphatidylglycerophosphate (15-methyl-hexadecanoyl, iso-C17)  (cytosol)
   Genes: ERR2221363.contigs.RAST.CDS.1832

120. isoheptadecanoyl-Phosphatidylglycerophosphate phosphohydrolase (PGPPI17), EC 3.1.3.27
   Water + Phosphatidylglycerophosphate (15-methyl-hexadecanoyl, iso-C17) → Phosphatidylglycerol (15-methyl-hexadecanoyl, iso-C17) + hydrogenphosphate  (cytosol)
   Genes: ERR2221363.contigs.RAST.CDS.2830

121. isoheptadecanoyl-CDPdiacylglycerol-serine O-phosphatidyltransferase (PSSAI17), EC 2.7.8.8
   CDP-1,2-diisoheptadecanoylglycerol (15-methyl-hexadecanoyl, iso-C17) + L-serine → CMP + proton + Phosphatidylserine (15-methyl-hexadecanoyl, iso-C17)  (cytosol)
   Genes: ERR2221363.contigs.RAST.CDS.1927

122. isoheptadecanoyl-phosphatidylserine decarboxylase (PSDI17), EC 4.1.1.65
   proton + Phosphatidylserine (15-methyl-hexadecanoyl, iso-C17) → Carbon dioxide + Phosphatidylethanolamine (15-methyl-hexadecanoyl, iso-C17)  (cytosol)
   Genes: ERR2221363.contigs.RAST.CDS.1944

123. glycerol-3-phosphate cytidylyltransferase (G3PCT), EC 2.7.7.39
   CTP + Glycerol 3-phosphate + proton → CDPglycerol + Diphosphate  (cytosol)
   Genes: ERR2221363.contigs.RAST.CDS.238

124. Glycerol-3-Phosphate Dehydrogenase (NAD) (G3PD1), EC 1.1.1.94
   Glycerol 3-phosphate + Nicotinamide adenine dinucleotide ⇌ Dihydroxyacetone phosphate + proton + Nicotinamide adenine dinucleotide - reduced  (cytosol)
   Genes: ERR2221363.contigs.RAST.CDS.3062

125. Alkaline Phosphatase (ALKP), EC 3.1.3.1
   Dihydroxyacetone phosphate + Water → glycerone + hydrogenphosphate  (cytosol)
   Genes: ERR2221363.contigs.RAST.CDS.378 or ERR2221363.contigs.RAST.CDS.1344

126. glycerol-3-phosphate dehydrogenase (NADP) (G3PD2), EC 1.1.1.94
   Glycerol 3-phosphate + Nicotinamide adenine dinucleotide phosphate → Dihydroxyacetone phosphate + proton + Nicotinamide adenine dinucleotide phosphate - reduced  (cytosol)
   Genes: ERR2221363.contigs.RAST.CDS.3062

127. glycerol-3-phosphate dehydrogenase (ubiquinone-8) (G3PD5), EC 1.1.99.5
   Glycerol 3-phosphate + Ubiquinone-8 → Dihydroxyacetone phosphate + Ubiquinol-8  (cytosol)
   Genes: ERR2221363.contigs.RAST.CDS.1901 or ERR2221363.contigs.RAST.CDS.753

128. glycerol-3-phosphate dehydrogenase (menaquinone-8) (G3PD6), EC 1.1.99.5
   Glycerol 3-phosphate + Menaquinone 8 → Dihydroxyacetone phosphate + Menaquinol 8  (cytosol)
   Genes: ERR2221363.contigs.RAST.CDS.1901 or ERR2221363.contigs.RAST.CDS.753

129. glycerol-3-phosphate dehydrogenase (demethylmenaquinone-8) (G3PD7), EC 1.1.99.5
   2-Demethylmenaquinone 8 + Glycerol 3-phosphate → 2-Demethylmenaquinol 8 + Dihydroxyacetone phosphate  (cytosol)
   Genes: ERR2221363.contigs.RAST.CDS.753 or ERR2221363.contigs.RAST.CDS.1901

130. glycerol 3 phosphate dehydrogenase FAD irreversible (G3PD8i)
   Flavin adenine dinucleotide oxidized + Glycerol 3-phosphate → Dihydroxyacetone phosphate + Flavin adenine dinucleotide reduced  (cytosol)
   Genes: ERR2221363.contigs.RAST.CDS.753 or ERR2221363.contigs.RAST.CDS.1901

131. Phosphatidylserine syntase (n-C14:0) (PSSA140), EC 2.7.8.8
   CDP-1,2-ditetradecanoylglycerol + L-serine → CMP + proton + phosphatidylserine (ditetradecanoyl, n-C14:0)  (cytosol)
   Genes: ERR2221363.contigs.RAST.CDS.1927

132. Phosphatidylserine decarboxylase (n-C14:0) (PSD140), EC 4.1.1.65
   proton + phosphatidylserine (ditetradecanoyl, n-C14:0) → Carbon dioxide + phosphatidylethanolamine (ditetradecanoyl, n-C14:0)  (cytosol)
   Genes: ERR2221363.contigs.RAST.CDS.1944

133. apolipoprotein N acyl transferase (APAT), EC 2.3.1.-
   Acetyl-CoA + Water + 2,3,4,5-Tetrahydrodipicolinate ⇌ N Acetyl L 2 amino 6 oxopimelate + Coenzyme A  (cytosol)
   Genes: ERR2221363.contigs.RAST.CDS.2408

134. diacylglycerol kinase (n-C12:0) (DAGK120), EC 2.7.1.107
   1,2-Diacyl-sn-glycerol (didodecanoyl, n-C12:0) + ATP → ADP + proton + 1,2-didodecanoyl-sn-glycerol 3-phosphate  (cytosol)
   Genes: ERR2221363.contigs.RAST.CDS.2007

135. diacylglycerol kinase (n-C14:0) (DAGK140), EC 2.7.1.107
   1,2-Diacyl-sn-glycerol (ditetradecanoyl, n-C14:0) + ATP → ADP + proton + 1,2-ditetradecanoyl-sn-glycerol 3-phosphate  (cytosol)
   Genes: ERR2221363.contigs.RAST.CDS.2007

136. diacylglycerol kinase (n-C14:1) (DAGK141), EC 2.7.1.107
   1,2-Diacyl-sn-glycerol (ditetradec-7-enoyl, n-C14:1) + ATP → ADP + proton + 1,2-ditetradec-7-enoyl-sn-glycerol 3-phosphate  (cytosol)
   Genes: ERR2221363.contigs.RAST.CDS.2007

137. diacylglycerol kinase (n-C16:0) (DAGK160), EC 2.7.1.107
   1,2-Diacyl-sn-glycerol (dihexadecanoyl, n-C16:0) + ATP → ADP + proton + 1,2-dihexadecanoyl-sn-glycerol 3-phosphate  (cytosol)
   Genes: ERR2221363.contigs.RAST.CDS.2007

138. diacylglycerol kinase (n-C16:1) (DAGK161), EC 2.7.1.107
   1,2-Diacyl-sn-glycerol (dihexadec-9-enoyl, n-C16:1) + ATP → ADP + proton + 1,2-dihexadec-9-enoyl-sn-glycerol 3-phosphate  (cytosol)
   Genes: ERR2221363.contigs.RAST.CDS.2007

139. diacylglycerol kinase (n-C18:0) (DAGK180), EC 2.7.1.107
   1,2-Diacyl-sn-glycerol (dioctadecanoyl, n-C18:0) + ATP → ADP + proton + 1,2-dioctadecanoyl-sn-glycerol 3-phosphate  (cytosol)
   Genes: ERR2221363.contigs.RAST.CDS.2007

140. diacylglycerol kinase (n-C18:1) (DAGK181), EC 2.7.1.107
   1,2-Diacyl-sn-glycerol (dioctadec-11-enoyl, n-C18:1) + ATP → ADP + proton + 1,2-dioctadec-11-enoyl-sn-glycerol 3-phosphate  (cytosol)
   Genes: ERR2221363.contigs.RAST.CDS.2007

141. Glycerophosphodiester Phosphodiesterase (Glycerophosphocholine) (GPDDA1), EC 3.1.4.2, 3.1.4.46
   sn-Glycero-3-phosphocholine + Water → Choline + Glycerol 3-phosphate + proton  (cytosol)
   Genes: ERR2221363.contigs.RAST.CDS.927 or ERR2221363.contigs.RAST.CDS.3159

142. anteisoheptadecanoyl-Diacylglycerol kinase (IAHDGK), EC 2.7.1.107
   1,2-Dianteisoheptadecanoyl-sn-glycerol + ATP → ADP + proton + 1,2-dianteisoheptadecanoyl-sn-glycerol 3-phosphate (14-methyl-hexadecanoyl, anteiso-C17)  (cytosol)
   Genes: ERR2221363.contigs.RAST.CDS.2007

143. anteisopentadecanoyl-Diacylglycerol kinase (IAPDGK), EC 2.7.1.107
   1,2-Dianteisopentadecanoyl-sn-glycerol + ATP → ADP + proton + 1,2-dianteisopentadecanoyl-sn-glycerol 3-phosphate (12-methyl-tetradecanoyl, anteiso-C15)  (cytosol)
   Genes: ERR2221363.contigs.RAST.CDS.2007

144. isoheptadecanoyl-Diacylglycerol kinase (IHDGK), EC 2.7.1.107
   1,2-Diisoheptadecanoyl-sn-glycerol + ATP → ADP + proton + 1,2-diisoheptadecanoyl-sn-glycerol 3-phosphate (15-methyl-hexadecanoyl, iso-C17)  (cytosol)
   Genes: ERR2221363.contigs.RAST.CDS.2007

145. isohexadecanoyl-Diacylglycerol kinase (IHXDGK), EC 2.7.1.107
   1,2-Diisohexadecanoyl-sn-glycerol + ATP → ADP + proton + 1,2-diisohexadecanoyl-sn-glycerol 3-phosphate (14-methyl-pentadecanoyl, iso-C16)  (cytosol)
   Genes: ERR2221363.contigs.RAST.CDS.2007

146. isopentadecanoyl-Diacylglycerol kinase (IPDGK), EC 2.7.1.107
   1,2-Diisopentadecanoyl-sn-glycerol + ATP → ADP + proton + 1,2-diisopentadecanoyl-sn-glycerol 3-phosphate (13-methyl-tetradecanoyl, iso-C15)  (cytosol)
   Genes: ERR2221363.contigs.RAST.CDS.2007

147. isotetradecanoyl-Diacylglycerol kinase (ITDGK), EC 2.7.1.107
   1,2-Diisotetradecanoyl-sn-glycerol + ATP → ADP + proton + 1,2-diisotetradecanoyl-sn-glycerol 3-phosphate (12-methyl-tridecanoyl, iso-C14)  (cytosol)
   Genes: ERR2221363.contigs.RAST.CDS.2007

148. Lysophospholipase L1 (2-acylglycerophosphoethanolamine, n-C12:0) (LPLIPAL1E120), EC 3.1.1.5
   1-Acyl-sn-glycero-3-phosphoethanolamine (n-C12:0) + Water → laurate + sn-Glycero-3-phosphoethanolamine + proton  (cytosol)
   Genes: ERR2221363.contigs.RAST.CDS.2321

149. Glycerophosphodiester phosphodiesterase (Glycerophosphoethanolamine) (GPDDA2), EC 3.1.4.46
   sn-Glycero-3-phosphoethanolamine + Water → Ethanolamine + Glycerol 3-phosphate + proton  (cytosol)
   Genes: ERR2221363.contigs.RAST.CDS.927 or ERR2221363.contigs.RAST.CDS.3159

150. Lysophospholipase L1 (2-acylglycerophosphoethanolamine, n-C14:0) (LPLIPAL1E140), EC 3.1.1.5
   1-Acyl-sn-glycero-3-phosphoethanolamine (n-C14:0) + Water → sn-Glycero-3-phosphoethanolamine + proton + tetradecanoate (n-C14:0)  (cytosol)
   Genes: ERR2221363.contigs.RAST.CDS.2321

151. Lysophospholipase L1 (2-acylglycerophosphoethanolamine, n-C14:1) (LPLIPAL1E141), EC 3.1.1.5
   1-Acyl-sn-glycero-3-phosphoethanolamine (n-C14:1) + Water → sn-Glycero-3-phosphoethanolamine + proton + tetradecenoate (n-C14:1)  (cytosol)
   Genes: ERR2221363.contigs.RAST.CDS.2321

152. Lysophospholipase L1 (2-acylglycerophosphoethanolamine, n-C16:0) (LPLIPAL1E160), EC 3.1.1.5
   1-Acyl-sn-glycero-3-phosphoethanolamine (n-C16:0) + Water → sn-Glycero-3-phosphoethanolamine + proton + Hexadecanoate (n-C16:0)  (cytosol)
   Genes: ERR2221363.contigs.RAST.CDS.2321

153. Lysophospholipase L1 (2-acylglycerophosphoethanolamine, n-C16:1) (LPLIPAL1E161), EC 3.1.1.5
   1-Acyl-sn-glycero-3-phosphoethanolamine (n-C16:1) + Water → sn-Glycero-3-phosphoethanolamine + proton + Hexadecenoate (n-C16:1)  (cytosol)
   Genes: ERR2221363.contigs.RAST.CDS.2321

154. Lysophospholipase L1 (2-acylglycerophosphoethanolamine, n-C18:0) (LPLIPAL1E180), EC 3.1.1.5
   1-Acyl-sn-glycero-3-phosphoethanolamine (n-C18:0) + Water → sn-Glycero-3-phosphoethanolamine + proton + octadecanoate (n-C18:0)  (cytosol)
   Genes: ERR2221363.contigs.RAST.CDS.2321

155. Lysophospholipase L1 (2-acylglycerophosphoethanolamine, n-C18:1) (LPLIPAL1E181), EC 3.1.1.5
   1-Acyl-sn-glycero-3-phosphoethanolamine (n-C18:1) + Water → sn-Glycero-3-phosphoethanolamine + proton + octadecenoate (n-C18:1)  (cytosol)
   Genes: ERR2221363.contigs.RAST.CDS.2321

156. Lysophospholipase L1 (2-acylglycerophosphoglycerol, n-C12:0) (LPLIPAL1G120), EC 3.1.1.5
   1-Acyl-sn-glycero-3-phosphoglycerol (n-C12:0) + Water → laurate + Glycerophosphoglycerol + proton  (cytosol)
   Genes: ERR2221363.contigs.RAST.CDS.2321

157. Glycerophosphodiester phosphodiesterase (Glycerophosphoglycerol) (GPDDA4), EC 3.1.4.46
   Glycerophosphoglycerol + Water → Glycerol 3-phosphate + Glycerol + proton  (cytosol)
   Genes: ERR2221363.contigs.RAST.CDS.927 or ERR2221363.contigs.RAST.CDS.3159

158. Lysophospholipase L1 (2-acylglycerophosphoglycerol, n-C14:0) (LPLIPAL1G140), EC 3.1.1.5
   1-Acyl-sn-glycero-3-phosphoglycerol (n-C14:0) + Water → Glycerophosphoglycerol + proton + tetradecanoate (n-C14:0)  (cytosol)
   Genes: ERR2221363.contigs.RAST.CDS.2321

159. Lysophospholipase L1 (2-acylglycerophosphoglycerol, n-C14:1) (LPLIPAL1G141), EC 3.1.1.5
   1-Acyl-sn-glycero-3-phosphoglycerol (n-C14:1) + Water → Glycerophosphoglycerol + proton + tetradecenoate (n-C14:1)  (cytosol)
   Genes: ERR2221363.contigs.RAST.CDS.2321

160. Lysophospholipase L1 (2-acylglycerophosphoglycerol, n-C16:0) (LPLIPAL1G160), EC 3.1.1.5
   1-Acyl-sn-glycero-3-phosphoglycerol (n-C16:0) + Water → Glycerophosphoglycerol + proton + Hexadecanoate (n-C16:0)  (cytosol)
   Genes: ERR2221363.contigs.RAST.CDS.2321

161. Lysophospholipase L1 (2-acylglycerophosphoglycerol, n-C16:1) (LPLIPAL1G161), EC 3.1.1.5
   1-Acyl-sn-glycero-3-phosphoglycerol (n-C16:1) + Water → Glycerophosphoglycerol + proton + Hexadecenoate (n-C16:1)  (cytosol)
   Genes: ERR2221363.contigs.RAST.CDS.2321

162. Lysophospholipase L1 (2-acylglycerophosphoglycerol, n-C18:0) (LPLIPAL1G180), EC 3.1.1.5
   1-Acyl-sn-glycero-3-phosphoglycerol (n-C18:0) + Water → Glycerophosphoglycerol + proton + octadecanoate (n-C18:0)  (cytosol)
   Genes: ERR2221363.contigs.RAST.CDS.2321

163. Lysophospholipase L1 (2-acylglycerophosphoglycerol, n-C18:1) (LPLIPAL1G181), EC 3.1.1.5
   1-Acyl-sn-glycero-3-phosphoglycerol (n-C18:1) + Water → Glycerophosphoglycerol + proton + octadecenoate (n-C18:1)  (cytosol)
   Genes: ERR2221363.contigs.RAST.CDS.2321

164. Lysophospholipase L2 (2-acylglycerophosphotidate, n-C12:0) (LPLIPAL2A120), EC 3.1.1.5
   2-dodecanoyl-sn-glycerol 3-phosphate + Water → laurate + Glycerol 3-phosphate + 2 proton  (cytosol)
   Genes: ERR2221363.contigs.RAST.CDS.2321

165. Lysophospholipase L2 (2-acylglycerophosphotidate, n-C14:0) (LPLIPAL2A140), EC 3.1.1.5
   2-tetradecanoyl-sn-glycerol 3-phosphate + Water → Glycerol 3-phosphate + 2 proton + tetradecanoate (n-C14:0)  (cytosol)
   Genes: ERR2221363.contigs.RAST.CDS.2321

166. Lysophospholipase L2 (2-acylglycerophosphotidate, n-C14:1) (LPLIPAL2A141), EC 3.1.1.5
   2-tetradec-7-enoyl-sn-glycerol 3-phosphate + Water → Glycerol 3-phosphate + 2 proton + tetradecenoate (n-C14:1)  (cytosol)
   Genes: ERR2221363.contigs.RAST.CDS.2321

167. Lysophospholipase L2 (2-acylglycerophosphotidate, n-C16:0) (LPLIPAL2A160), EC 3.1.1.5
   2-hexadecanoyl-sn-glycerol 3-phosphate + Water → Glycerol 3-phosphate + 2 proton + Hexadecanoate (n-C16:0)  (cytosol)
   Genes: ERR2221363.contigs.RAST.CDS.2321

168. Lysophospholipase L2 (2-acylglycerophosphotidate, n-C16:1) (LPLIPAL2A161), EC 3.1.1.5
   2-hexadec-9-enoyl-sn-glycerol 3-phosphate + Water → Glycerol 3-phosphate + 2 proton + Hexadecenoate (n-C16:1)  (cytosol)
   Genes: ERR2221363.contigs.RAST.CDS.2321

169. Lysophospholipase L2 (2-acylglycerophosphotidate, n-C18:0) (LPLIPAL2A180), EC 3.1.1.5
   2-octadecanoyl-sn-glycerol 3-phosphate + Water → Glycerol 3-phosphate + 2 proton + octadecanoate (n-C18:0)  (cytosol)
   Genes: ERR2221363.contigs.RAST.CDS.2321

170. Lysophospholipase L2 (2-acylglycerophosphotidate, n-C18:1) (LPLIPAL2A181), EC 3.1.1.5
   2-octadec-11-enoyl-sn-glycerol 3-phosphate + Water → Glycerol 3-phosphate + 2 proton + octadecenoate (n-C18:1)  (cytosol)
   Genes: ERR2221363.contigs.RAST.CDS.2321

171. Lysophospholipase L2 (2-acylglycerophosphoethanolamine, n-C12:0) (LPLIPAL2E120), EC 3.1.1.5
   2-Acyl-sn-glycero-3-phosphoethanolamine (n-C12:0) + Water → laurate + sn-Glycero-3-phosphoethanolamine + proton  (cytosol)
   Genes: ERR2221363.contigs.RAST.CDS.2321

172. Lysophospholipase L2 (2-acylglycerophosphoethanolamine, n-C14:0) (LPLIPAL2E140), EC 3.1.1.5
   2-Acyl-sn-glycero-3-phosphoethanolamine (n-C14:0) + Water → sn-Glycero-3-phosphoethanolamine + proton + tetradecanoate (n-C14:0)  (cytosol)
   Genes: ERR2221363.contigs.RAST.CDS.2321

173. Lysophospholipase L2 (2-acylglycerophosphoethanolamine, n-C14:1) (LPLIPAL2E141), EC 3.1.1.5
   2-Acyl-sn-glycero-3-phosphoethanolamine (n-C14:1) + Water → sn-Glycero-3-phosphoethanolamine + proton + tetradecenoate (n-C14:1)  (cytosol)
   Genes: ERR2221363.contigs.RAST.CDS.2321

174. Lysophospholipase L2 (2-acylglycerophosphoethanolamine, n-C16:0) (LPLIPAL2E160), EC 3.1.1.5
   2-Acyl-sn-glycero-3-phosphoethanolamine (n-C16:0) + Water → sn-Glycero-3-phosphoethanolamine + proton + Hexadecanoate (n-C16:0)  (cytosol)
   Genes: ERR2221363.contigs.RAST.CDS.2321

175. Lysophospholipase L2 (2-acylglycerophosphoethanolamine, n-C16:1) (LPLIPAL2E161), EC 3.1.1.5
   2-Acyl-sn-glycero-3-phosphoethanolamine (n-C16:1) + Water → sn-Glycero-3-phosphoethanolamine + proton + Hexadecenoate (n-C16:1)  (cytosol)
   Genes: ERR2221363.contigs.RAST.CDS.2321

176. Lysophospholipase L2 (2-acylglycerophosphoethanolamine, n-C18:0) (LPLIPAL2E180), EC 3.1.1.5
   2-Acyl-sn-glycero-3-phosphoethanolamine (n-C18:0) + Water → sn-Glycero-3-phosphoethanolamine + proton + octadecanoate (n-C18:0)  (cytosol)
   Genes: ERR2221363.contigs.RAST.CDS.2321

177. Lysophospholipase L2 (2-acylglycerophosphoethanolamine, n-C18:1) (LPLIPAL2E181), EC 3.1.1.5
   2-Acyl-sn-glycero-3-phosphoethanolamine (n-C18:1) + Water → sn-Glycero-3-phosphoethanolamine + proton + octadecenoate (n-C18:1)  (cytosol)
   Genes: ERR2221363.contigs.RAST.CDS.2321

178. Lysophospholipase L2 (2-acylglycerophosphoglycerol, n-C12:0) (LPLIPAL2G120), EC 3.1.1.5
   2-Acyl-sn-glycero-3-phosphoglycerol (n-C12:0) + Water → laurate + Glycerophosphoglycerol + proton  (cytosol)
   Genes: ERR2221363.contigs.RAST.CDS.2321

179. Lysophospholipase L2 (2-acylglycerophosphoglycerol, n-C14:0) (LPLIPAL2G140), EC 3.1.1.5
   2-Acyl-sn-glycero-3-phosphoglycerol (n-C14:0) + Water → Glycerophosphoglycerol + proton + tetradecanoate (n-C14:0)  (cytosol)
   Genes: ERR2221363.contigs.RAST.CDS.2321

180. Lysophospholipase L2 (2-acylglycerophosphoglycerol, n-C14:1) (LPLIPAL2G141), EC 3.1.1.5
   2-Acyl-sn-glycero-3-phosphoglycerol (n-C14:1) + Water → Glycerophosphoglycerol + proton + tetradecenoate (n-C14:1)  (cytosol)
   Genes: ERR2221363.contigs.RAST.CDS.2321

181. Lysophospholipase L2 (2-acylglycerophosphoglycerol, n-C16:0) (LPLIPAL2G160), EC 3.1.1.5
   2-Acyl-sn-glycero-3-phosphoglycerol (n-C16:0) + Water → Glycerophosphoglycerol + proton + Hexadecanoate (n-C16:0)  (cytosol)
   Genes: ERR2221363.contigs.RAST.CDS.2321

182. Lysophospholipase L2 (2-acylglycerophosphoglycerol, n-C16:1) (LPLIPAL2G161), EC 3.1.1.5
   2-Acyl-sn-glycero-3-phosphoglycerol (n-C16:1) + Water → Glycerophosphoglycerol + proton + Hexadecenoate (n-C16:1)  (cytosol)
   Genes: ERR2221363.contigs.RAST.CDS.2321

183. Lysophospholipase L2 (2-acylglycerophosphoglycerol, n-C18:0) (LPLIPAL2G180), EC 3.1.1.5
   2-Acyl-sn-glycero-3-phosphoglycerol (n-C18:0) + Water → Glycerophosphoglycerol + proton + octadecanoate (n-C18:0)  (cytosol)
   Genes: ERR2221363.contigs.RAST.CDS.2321

184. Lysophospholipase L2 (2-acylglycerophosphoglycerol, n-C18:1) (LPLIPAL2G181), EC 3.1.1.5
   2-Acyl-sn-glycero-3-phosphoglycerol (n-C18:1) + Water → Glycerophosphoglycerol + proton + octadecenoate (n-C18:1)  (cytosol)
   Genes: ERR2221363.contigs.RAST.CDS.2321